Pathway: Sulfur relay system - Sulfurimonas autotrophica
KEGG pathway sua04122
Organism: Sulfurimonas autotrophica (Prokaryotes > Bacteria > Campylobacterota > Sulfurimonas)
Projected from a reference pathway through KEGG orthologs, so not all of it need apply to this organism.
Class: Genetic Information Processing > Folding, sorting and degradation

Ubiquitin and ubiquitin-like proteins (Ubls) are signalling messengers that control many cellular functions, such as cell proliferation, apoptosis, and DNA repair. It is suggested that Ub-protein modification evolved from prokaryotic sulfurtransfer systems. Molybdenum cofactor (Moco) and thiamin are sulfur-containing cofactors whose biosynthesis includes a key sulfur transfer step that uses unique sulfur carrier proteins, MoaD and ThiS. Ubiquitin, MoaD, and ThiS are all structurally related proteins whose C-termini are activated through adenylation by homologous E1-like enzymes. s2T biosynthesis may share similar chemistry with Moco and thiamin synthesis. In Saccharomyces cerevisiae, Urm1 and Uba4 function as part of a ubl protein conjugation system, though they have sequence homology to bacterial sulfur-transfer enzymes and the ability to function in sulfur transfer.

[Interactions and regulation (reference wiring, genes placed by orthology)]
- Saut_0206 [moaD] binds Saut_0854 [moeB]/Saut_0877 [moeZR].
- Saut_0206 [moaD] activates Saut_0207 [MOCS2B].
- Saut_2086 [iscS] activates Saut_0854 [moeB]/Saut_0877 [moeZR].
- Saut_2086 [iscS] activates Saut_1196 [thiI].

[Genes]
- Saut_2086: cysteine desulfurase, NifS family [K04487; EC 2.8.1.7]
- Saut_0719: tRNA (5-methylaminomethyl-2-thiouridylate)-methyltransferase [K00566; EC 2.8.1.13]
- Saut_0207: molybdopterin biosynthesis MoaE protein [K03635; EC 2.8.1.12]
- Saut_1923: GTP cyclohydrolase subunit MoaA [K03639; EC 4.1.99.22]
- Saut_0206: thiamineS protein [K03636]
- Saut_0854: UBA/THIF-type NAD/FAD binding protein [K21029; EC 2.7.7.80]
- Saut_0877: Rhodanese domain protein [K21147; EC 2.7.7.80, 2.7.7.-, 2.8.1.11, 2.8.1.-]
- Saut_2090: GTP cyclohydrolase subunit MoaC [K03637; EC 4.6.1.17]
- Saut_1262: molybdopterin adenylyltransferase [K03831; EC 2.7.7.75]
- Saut_1196: (ThiS-adenylate) sulfurtransferase [K03151; EC 2.8.1.4]
- Saut_1445: sulfur carrier protein ThiS [K03154]
